RNA processing > RNA surveillance > exosome complex > associated co-factor activities > Nuclear Exosome Targeting (NEXT) activation complex > RNA helicase component MTR4/HEN2
Glycine max, MapMan bin assignment (PLAZA 5.0)

Identifier: 16.4.1.2.3.1
Parent bin: RNA processing > RNA surveillance > exosome complex > associated co-factor activities > Nuclear Exosome Targeting (NEXT) activation complex

Genes assigned to this bin (3):
- Glyma.05G221200
- LOC100785694 (DExH-box ATP-dependent RNA helicase DExH10)
- LOC100804792 (DExH-box ATP-dependent RNA helicase DExH9)
